One subsystem of EMBL GEMs Tepidibacillus decaturensis Z9, a genome-scale metabolic model of Tepidibacillus decaturensis Z9: 7 reactions and 5 genes.
The model file names no subsystems; reactions are grouped by the subsystem or pathway that their identifiers have in BiGG, VMH, KEGG or MetaCyc, so a group may be only a fragment of its pathway.

- GTP + NAD+ => GDP + H+ + NADP+ in the cytosol. NAD kinase  GTP (EC 2.7.1.23), encoded by WP_068724848.1.
- DATP + NAD+ => DADP + H+ + NADP+ in the cytosol. NAD kinase  dATP (EC 2.7.1.23), encoded by WP_068724848.1.
- DGTP + NAD+ => DGDP + H+ + NADP+ in the cytosol. NAD kinase  dGTP (EC 2.7.1.23), encoded by WP_068724848.1.
- DCTP + NAD+ => DCDP + H+ + NADP+ in the cytosol. NAD kinase  dCTP (EC 2.7.1.23), encoded by WP_068724848.1.
- DTTP + NAD+ => DTDP + H+ + NADP+ in the cytosol. NAD kinase  dTTP (EC 2.7.1.23), encoded by WP_068724848.1.
- ATP + N2-Formyl-N1-(5-phospho-D-ribosyl)glycinamide + L-Glutamine + H2O => ADP + 2-(Formamido)-N1-(5-phospho-D-ribosyl)acetamidine + L-Glutamate + 2 H+ + Phosphate in the cytosol. Phosphoribosylformylglycinamidine synthase (EC 6.3.5.3), encoded by WP_068722232.1 and WP_068722233.1 and WP_068722234.1.
- ATP + 2-(Formamido)-N1-(5-phospho-D-ribosyl)acetamidine => ADP + 5-amino-1-(5-phospho-D-ribosyl)imidazole + H+ + Phosphate in the cytosol. Phosphoribosylaminoimidazole synthetase (EC 6.3.3.1), encoded by WP_068722239.1.

Subsystem: Nucleotides and nucleic acids